Organism: Gelidibacter salicanalis. Proteins placed by automatic annotation (unreviewed entries).

Sub-pathway: CTP from cytidine
Step 1 of 3: uridine/cytidine kinase (EC 2.7.1.48). Genes: ES711_01135 (A0A5C7AP44)
  cytidine + ATP = CMP + ADP + H(+) [RHEA:24674]
  uridine + ATP = UMP + ADP + H(+) [RHEA:16825]

Pathway: CTP biosynthesis via salvage pathway (pyrimidine metabolism) in Gelidibacter salicanalis.
